TCA cycle, glyoxylate bypass in Rahnella aceris Y9602

Genome GCF_000187705.1 (Gammaproteobacteria); 2 of 2 orthologous groups present.

- AceA, Isocitrate lyase (COG2224; EC 4.1.3.1): RAHAQ_RS20420 (WP_013577390.1, 440 aa)
- AceB, Malate synthase (COG2225; EC 2.3.3.9): RAHAQ_RS20425 (WP_013577391.1, 532 aa)
